Gut microbiome atlas model msp_0662: Alanine, aspartate and glutamate metabolism
Organism: bacterium OL-1 (metagenomic species pangenome msp_0662)
13 reactions.
The model file names no subsystems; reactions are grouped by the subsystem or pathway that their identifiers have in BiGG, VMH, KEGG or MetaCyc, so a group may be only a fragment of its pathway.

1. L-Glutamate:NADP+ oxidoreductase (deaminating) (rxn00184), EC 1.4.1.3, 1.4.1.4
   NADPH + NH3 + 2-Oxoglutarate + H+ → H2O + NADP + L-Glutamate  (cytosol)

2. L-Glutamate:ammonia ligase (ADP-forming) (rxn00187), EC 6.3.1.2
   ATP + NH3 + L-Glutamate → ADP + Phosphate + L-Glutamine + H+  (cytosol)

3. L-Glutamate:NADP+ oxidoreductase (transaminating) (rxn00085), EC 1.4.1.13
   NADPH + 2-Oxoglutarate + L-Glutamine + H+ → NADP + 2 L-Glutamate  (cytosol)

4. L-Alanine:2-oxoglutarate aminotransferase (rxn00191), EC 2.6.1.2
   2-Oxoglutarate + L-Alanine ⇌ Pyruvate + L-Glutamate  (cytosol)

5. L-Aspartate:2-oxoglutarate aminotransferase (rxn00260), EC 2.6.1.1
   2-Oxoglutarate + L-Aspartate ⇌ L-Glutamate + Oxaloacetate  (cytosol)

6. L-Glutamine amidohydrolase (rxn00189), EC 3.5.1.2, 3.5.1.38, 6.3.5.5
   H2O + L-Glutamine → NH3 + L-Glutamate  (cytosol)

7. L-Glutamine:D-fructose-6-phosphate aminotransferase (hexose (rxn00555), EC 2.6.1.16
   L-Glutamine + D-fructose-6-phosphate → L-Glutamate + D-Glucosamine phosphate  (cytosol)

8. L-Asparagine amidohydrolase (rxn00342), EC 3.5.1.1, 3.5.1.38
   H2O + L-Asparagine → NH3 + L-Aspartate  (cytosol)

9. L-Aspartic acid:oxygen oxidoreductase (deaminating) (rxn00262), EC 1.4.3.2, 1.4.3.16
   H2O + O2 + L-Aspartate → NH3 + H2O2 + Oxaloacetate  (cytosol)

10. L-Citrulline:L-aspartate ligase (AMP-forming) (rxn01434), EC 6.3.4.5
   ATP + L-Aspartate + Citrulline ⇌ PPi + AMP + L-Argininosuccinate  (cytosol)

11. N-(L-Argininosuccinate) arginie-lyase (rxn00802), EC 4.3.2.1
   L-Argininosuccinate → L-Arginine + Fumarate  (cytosol)

12. Succinate-semialdehyde:NAD+ oxidoreductase (rxn00508), EC 1.2.1.16, 1.2.1.24
   H2O + NAD + 4-Oxobutanoate → NADH + Succinate + 2 H+  (cytosol)

13. Succinate-semialdehyde:NADP+ oxidoreductase (rxn00509), EC 1.2.1.16
   H2O + NADP + 4-Oxobutanoate → NADPH + Succinate + 2 H+  (cytosol)